Organism: Brevirhabdus pacifica. Proteins placed by automatic annotation (unreviewed entries).

Other members. Genes: acpP (BV394_00310, A0A1U7DEE3)

Pathway: KDO(2)-lipid A biosynthesis (glycolipid biosynthesis) in Brevirhabdus pacifica.
